KDO(2)-lipid A biosynthesis in Photorhabdus asymbiotica subsp. asymbiotica ATCC 43949

Class: Glycolipid biosynthesis. Proteins placed by automatic annotation (unreviewed entries).

Sub-pathway: KDO(2)-lipid A from CMP-3-deoxy-D-manno-octulosonate and lipid IV(A)
Step 3 of 4: Kdo2-lipid IVA acyltransferase (EC 2.3.1.241). Genes: htrB (PAU_02703, C7BPL2)
  an alpha-Kdo-(2->4)-alpha-Kdo-(2->6)-lipid IVA + a fatty acyl-[ACP] = an alpha-Kdo-(2->4)-alpha-Kdo-(2->6)-(acyl)-lipid IVA + holo-[ACP] [RHEA:69396]
Step 4 of 4: acyl-Kdo2-lipid IVA acyltransferase (EC 2.3.1.243). Genes: msbB (PAU_02464, C7BMD0)
  an alpha-Kdo-(2->4)-alpha-Kdo-(2->6)-(acyl)-lipid IVA + a fatty acyl-[ACP] = an alpha-Kdo-(2->4)-alpha-Kdo-(2->6)-lipid A + holo-[ACP] [RHEA:69400]

Not placed at a step:
Other members. Genes: acpP (PAU_01705, C7BSV3)
